Tryptophan biosynthesis

Organism: Marchantia polymorpha
Source: Plant Reactome R-MPO-1119494; GO: L-tryptophan biosynthetic process (GO:0000162)

Inferred computationally, by protein orthology, from the curated rice pathway; names of forms and residue numbers follow that pathway's proteins.

Parent pathway: Amino acid biosynthesis

Steps in order:

Reaction 1: Anthranilate synthase
Reaction: L-Gln + chorismate → L-Glu + PYR + anthranilate
Takes place in: chloroplast
Catalyst: anthranilate synthase, anthranilate synthase activity (EC 4.1.3.27)
Where:
  L-Gln = L-glutamine zwitterion
  chorismate = chorismic acid
  L-Glu = L-glutamate(1-)
  PYR = pyruvate
  anthranilate = anthranilic acid
  anthranilate synthase = complex of Mp2g26760, Mp3g10600
Followed by: step 2

Reaction 2: Anthranilate phosphoribosyltransferase
Reaction: PRPP + anthranilate → N-(5'-phosphoribosyl)-anthranilate + PPi
Takes place in: chloroplast
Catalyst: anthranilate phosphoribosyltransferase, anthranilate phosphoribosyltransferase activity (EC 2.4.2.18)
Where:
  PRPP = 5-O-phosphono-alpha-D-ribofuranosyl diphosphate
  N-(5'-phosphoribosyl)-anthranilate = N-(5-phospho-beta-D-ribosyl)anthranilic acid
  anthranilate phosphoribosyltransferase = any of Mp2g10260, Mp5g05030
Followed by: step 3

Reaction 3: Phosphoribosylanthranilate isomerase
Reaction: N-(5'-phosphoribosyl)-anthranilate → 1-(o-carboxyphenylamino)-1'-deoxyribulose-5'-phosphate
Takes place in: chloroplast
Catalyst: Mp4g17860, phosphoribosylanthranilate isomerase activity (EC 5.3.1.24)
Where:
  1-(o-carboxyphenylamino)-1'-deoxyribulose-5'-phosphate = 1-(2-carboxyphenylamino)-1-deoxy-D-ribulose 5-phosphate
Followed by: step 4

Reaction 4: indole-3-glycerol-phosphate synthase
Reaction: 1-(o-carboxyphenylamino)-1'-deoxyribulose-5'-phosphate → CO2 + H2O + indole-3-glycerol-phosphate
Takes place in: chloroplast
Catalyst: Mp3g00950, indole-3-glycerol-phosphate synthase activity (EC 4.1.1.48)
Where:
  indole-3-glycerol-phosphate = 1-C-(indol-3-yl)glycerol 3-phosphate
Followed by: step 5

Reaction 5: Indole-3-glycerol-phosphate lyase
Reaction: indole-3-glycerol-phosphate → D-glyceraldehyde-3-phosphate + indole
Takes place in: chloroplast
Catalyst: tryptophan synthase, indole-3-glycerol-phosphate lyase activity (EC 4.1.2.8)
Where:
  D-glyceraldehyde-3-phosphate = glyceraldehyde 3-phosphate
  indole = 1H-indole
  tryptophan synthase = complex of Mp1g03120, Homologues of tryptophan synthase beta chain 1 (Os08g0135900)
  Homologues of tryptophan synthase beta chain 1 (Os08g0135900) = any of Mp4g12300, Mp1g27250
Followed by: step 6

Reaction 6: Tryptophan synthase
Reaction: L-Ser + indole → H2O + L-Trp
Takes place in: chloroplast
Catalyst: tryptophan synthase, tryptophan synthase activity (EC 4.2.1.20)
Where:
  L-Ser = L-serine zwitterion
  L-Trp = L-tryptophan zwitterion

Participating genes (9): Mp1g03120, Mp1g27250, Mp2g10260, Mp2g26760, Mp3g00950, Mp3g10600, Mp4g12300, Mp4g17860, Mp5g05030